Roseitalea-porphyridii (paromita98/RECONSTRUCTION-OF-GENOME-SCALE-METABOLIC-MODEL): L-cysteine degradation III
Organism: Roseitalea porphyridii
3 reactions and 3 genes.

reaction | equation | compartment | EC | gene rule | PMID
rxn00647_c0: L-Cysteine:2-oxoglutarate aminotransferase | 2-Oxoglutarate + L-Cysteine ⇌ L-Glutamate + Mercaptopyruvate | cytosol | 2.6.1.1 | NZ_CP036532_1_2778055_2776874 or NZ_CP036532_1_3059299_3058163 | -
rxn02230_c0: 3-mercaptopyruvate:cyanide sulfurtransferase | Mercaptopyruvate + HCN ⇌ H+ + Pyruvate + Thiocyanate | cytosol | 2.8.1.2 | NZ_CP036532_1_1625940_1625113 | -
rxn03524_c0: Mercaptoethanol:cyanide sulfurtransferase | HCN + Thioglycol ⇌ H+ + Ethanol + Thiocyanate | cytosol | 2.8.1.2 | NZ_CP036532_1_1625940_1625113 | -

Genes: NZ_CP036532_1_2778055_2776874, NZ_CP036532_1_3059299_3058163, NZ_CP036532_1_1625940_1625113